Reactions with no subsystem in unclassified Muribaculaceae (metagenomic species pangenome msp_1984) (part 1 of 2)
Subsystem of Gut microbiome atlas model msp_1984, a genome-scale metabolic model of unclassified Muribaculaceae (metagenomic species pangenome msp_1984). It holds 351 reactions.

1. Triphosphate phosphohydrolase, EC 3.6.1.25, 3.6.1.1
   Phosphate + PPi -> H2O + Triphosphate  (cytosol)

2. adenylate kinase (Inorganic triphosphate), EC 2.7.4.3
   AMP + H+ + Triphosphate <-> ADP + PPi  (cytosol)

3. Adenosine 3',5'-bisphosphate 3'(2')-phosphohydrolase, EC 3.1.3.7
   H2O + Adenosine 3-5-bisphosphate -> Phosphate + AMP + H+  (cytosol)

4. D-Glucose-6-phosphate ketol-isomerase, EC 5.3.1.9
   D-glucose-6-phosphate <-> D-fructose-6-phosphate  (cytosol)

5. Pyrophosphate:D-fructose-6-phosphate 1-phosphotransferase, EC 2.7.1.90
   PPi + D-fructose-6-phosphate -> Phosphate + H+ + D-fructose-1,6-bisphosphate  (cytosol)

6. CTP:D-fructose-6-phosphate 1-phosphotransferase, EC 2.7.1.11
   CTP + D-fructose-6-phosphate -> CDP + D-fructose-1,6-bisphosphate  (cytosol)

7. UTP:D-fructose-6-phosphate 1-phosphotransferase, EC 2.7.1.11
   UTP + D-fructose-6-phosphate -> UDP + D-fructose-1,6-bisphosphate  (cytosol)

8. ITP:D-fructose-6-phosphate 1-phosphotransferase, EC 2.7.1.11
   ITP + D-fructose-6-phosphate -> IDP + D-fructose-1,6-bisphosphate  (cytosol)

9. adentylate kinase (ITP), EC 2.7.4.3
   AMP + ITP <-> ADP + IDP  (cytosol)

10. D-Mannose-6-phosphate ketol-isomerase, EC 5.3.1.8
   D-mannose-6-phosphate <-> D-fructose-6-phosphate  (cytosol)

11. Glycerone phosphate phosphohydrolase (alkaline optimum), EC 3.1.3.1
   H2O + Glycerone-phosphate -> Phosphate + H+ + Glycerone  (cytosol)

12. Dethiobiotin:sulfur sulfurtransferase, EC 2.8.1.6
   2 S + Dethiobiotin -> BIOT + H2S  (cytosol)

13. Biotin:apo-[acetyl-CoA:carbondioxide ligase (ADP-forming)] ligase, EC 6.3.4.15
   ATP + H+ + BIOT + Apo-[acetyl-CoA carboxylase] -> PPi + AMP + Holo-[acetyl-CoA carboxylase]  (cytosol)

14. protein N6-(octanoyl)lysine:sulfur sulfurtransferase, EC 2.8.1.8
   2 S-Adenosyl-L-methionine + 2 H2S + Protein N6-(octanoyl)lysine -> 2 L-Methionine + 2 5'-Deoxyadenosine + Protein N6-(lipoyl)lysine  (cytosol)

15. L-methionine:thioredoxin-disulfide S-oxidoreductase, EC 1.8.4.11, 1.8.4.13
   H2O + L-Methionine + trdox <-> trdrd + L-Methionine (S)-S-oxide  (cytosol)

16. cysteine synthase (Thiosulfate), EC 4.2.99.8, 2.5.1.47, 2.5.1.49
   H2S2O3 + O-Acetyl-L-serine + trdrd -> Acetate + Sulfite + L-Cysteine + trdox  (cytosol)

17. thiazole phosphate synthesis (xylulose 5-phosphate), yeast-specific
   Glycine + H+ + L-Cysteine + D-Xylulose5-phosphate + O-Acetyl-L-homoserine -> 3 H2O + CO2 + NH3 + Pyruvate + Acetate + GABA + 4-Methyl-5--2-phosphoethyl-thiazole  (cytosol)

18. Cystathionine L-homocysteine-lyase (deaminating), EC 4.4.1.8
   H2O + Cystathionine <-> NH3 + Pyruvate + Homocysteine  (cytosol)

19. rxn05938, EC 1.2.7.1
   CoA + Pyruvate + Oxidizedferredoxin -> CO2 + Acetyl-CoA + H+ + Reducedferredoxin  (cytosol)

20. Acetyl-CoA:chloramphenicol O3-acetyltransferase, EC 2.3.1.28
   Acetyl-CoA + Chloramphenicol -> CoA + Chloramphenicol 3-acetate  (cytosol)

21. acetyl-CoA:phosphinothricin N-acetyltransferase, EC 2.3.1.183
   Acetyl-CoA + Phosphinothricin <-> CoA + N-Acetylphinothricin  (cytosol)

22. Biomass_Bacteria
   54.613 H2O + 59.98 ATP + 0.001787 NAD + 4.5e-05 NADH + 0.000335 NADPH + 0.000112 NADP + 0.000168 CoA + 0.01128 NH3 + 0.000223 FAD + 0.000223 Pyridoxal phosphate + 0.000223 S-Adenosyl-L-methionine + 0.000279 Acetyl-CoA + 0.2557 L-Glutamate + 0.000223 Heme + 0.003008 Mn2+ + 0.5953 Glycine + 0.003008 Zn2+ + 0.4991 L-Alanine + 0.2091 GTP + 0.3334 L-Lysine + 0.2342 L-Aspartate + 0.000223 GSH + 0.00376 Sulfate + 0.2874 L-Arginine + 0.1298 CTP + 0.2557 L-Glutamine + 0.2097 L-Serine + 0.000223 TPP + 0.003008 Cu2+ + 0.1493 L-Methionine + 0.1401 UTP + 0.004512 Ca2+ + 0.05523 L-Tryptophan + 0.18 L-Phenylalanine + 0.134 L-Tyrosine + 3.1e-05 Malonyl-CoA + 9.8e-05 Succinyl-CoA + 0.08899 L-Cysteine + 0.000223 Tetrahydrofolate + 0.004512 Cl- + 0.4378 L-Leucine + 0.02481 dATP + 0.03327 Putrescine + 0.0921 L-Histidine + 0.000223 5-10-Methylenetetrahydrofolate + 0.2148 L-Proline + 0.2342 L-Asparagine + 0.003008 Co2+ + 0.4119 L-Valine + 0.2465 L-Threonine + 0.000223 10-Formyltetrahydrofolate + 0.000223 Chorismate + 0.000223 Riboflavin + 0.02561 dGTP + 0.007519 Mg + 0.006744 Spermidine + 0.2823 L-Isoleucine + 0.000223 5-Methyltetrahydrofolate + 0.02561 dCTP + 0.02481 TTP + 0.000223 Siroheme + 5.5e-05 Bactoprenyl diphosphate + 0.006767 Fe2+ + 0.006767 fe3 + 0.001345 two linked disacharide tripeptide murein units (uncrosslinked, middle of chain) + 0.000605 two disacharide linked murein units, tripeptide crosslinked tetrapeptide (A2pm->D-ala) (middle of chain) + 0.005381 two linked disacharide tetrapeptide murein units (uncrosslinked, middle of chain) + 0.005448 two disacharide linked murein units, tetrapeptide corsslinked tetrapeptide (A2pm->D-ala) (middle of chain) + 0.000673 three disacharide linked murein units (tetrapeptide crosslinked tetrapeptide (A2pm->D-ala) & tetrapeptide corsslinked tetrapeptide (A2pm->D-ala)) (middle of chain) -> 59.81 ADP + 58.8062 Phosphate + 0.7498 PPi + 59.81 H+ + Biomass  (cytosol)

23. Ferredoxin:NADP+ oxidoreductase, EC 1.18.1.2
   NADP + H+ + Reducedferredoxin <-> NADPH + Oxidizedferredoxin  (cytosol)

24. 2-oxoglutarate synthase (rev), EC 1.2.7.3
   CO2 + H+ + Succinyl-CoA + Reducedferredoxin <-> CoA + 2-Oxoglutarate + Oxidizedferredoxin  (cytosol)

25. 4-Hydroxy-L-glutamate:2-oxoglutarate aminotransferase, EC 2.6.1.23, 2.6.1.1
   2-Oxoglutarate + 4-Hydroxy-L-glutamate <-> L-Glutamate + 4-Hydroxy-2-oxoglutarate  (cytosol)

26. 10-Formyltetrahydrofolate:L-glutamate ligase (ADP-forming), EC 6.3.2.12, 6.3.2.17
   ATP + L-Glutamate + 10-Formyltetrahydrofolate -> ADP + Phosphate + H+ + 10-Formyl-THF-L-glutamate  (cytosol)

27. 10-Formyltetrahydrofolyl L-glutamate:L-glutamate gamma-ligase, EC 6.3.2.17
   ATP + L-Glutamate + 10-Formyl-THF-L-glutamate -> ADP + Phosphate + H+ + 10-Formyl-THF-polyglutamate  (cytosol)

28. rxn11732, EC 1.1.1.95
   NADH + 2-Oxoglutarate + H+ -> NAD + 2-Hydroxyglutarate  (cytosol)

29. 2-oxobutanoate:ferredoxin 2-oxidoreductase (CoA-propionylating), EC 1.2.7.1, 1.2.7.2
   CoA + 2-Oxobutyrate + Oxidizedferredoxin <-> CO2 + H+ + Propionyl-CoA + Reducedferredoxin  (cytosol)

30. 3-(indol-3-yl)pyruvate:ferredoxin oxidoreductase, EC 1.2.7.8
   CO2 + H+ + S-2-(Indol-3-yl)acetyl-CoA + Reducedferredoxin -> CoA + Indolepyruvate + Oxidizedferredoxin  (cytosol)

31. PDH2, EC 1.2.7.1
   CoA + Pyruvate + FMN + H+ -> CO2 + Acetyl-CoA + FMNH2  (cytosol)

32. TMDSf, EC 2.1.1.45
   5-10-Methylenetetrahydrofolate + dUMP + FMNH2 <-> FMN + Tetrahydrofolate + dTMP  (cytosol)

33. 5,6,7,8-Tetrahydrofolate:NAD+ oxidoreductase, EC 1.5.1.3
   NAD + Tetrahydrofolate -> NADH + 3 H+ + Folate  (cytosol)

34. 5,6,7,8-Tetrahydrofolate:NADP+ oxidoreductase, EC 1.5.1.3
   NADP + Tetrahydrofolate -> NADPH + 3 H+ + Folate  (cytosol)

35. rxn90005, EC 2.7.1.40
   Pyruvate + TTP <-> Phosphoenolpyruvate + dTDP  (cytosol)

36. phosphopantothenate-cysteine ligase, EC 6.3.2.5
   CTP + L-Cysteine + 4-phosphopantothenate -> Phosphate + H+ + CDP + (R)-4'-Phosphopantothenoyl-L-cysteine  (cytosol)

37. peptide-L-methionine:thioredoxin-disulfide S-oxidoreductase, EC 1.8.4.11
   H2O + trdox + Peptide-L-methionine <-> trdrd + Peptide-L-methionine (S)-S-oxide  (cytosol)

38. 2'-Deoxyribonucleoside diphosphate:oxidized-thioredoxin, EC 1.17.4.1
   trdrd + Ribonucleoside diphosphate -> H2O + 2'-Deoxyribonucleoside diphosphate + trdox  (cytosol)

39. peptide-methionine:thioredoxin-disulfide S-oxidoreductase, EC 1.8.4.12
   H2O + trdox + Peptide-L-methionine <-> trdrd + Peptide-L-methionine (R)-S-oxide  (cytosol)

40. 2'-Deoxyribonucleoside triphosphate:oxydized-thioredoxin, EC 1.17.4.2
   Ribonucleoside triphosphate + trdrd -> H2O + 2'-Deoxyribonucleoside triphosphate + trdox  (cytosol)

41. 5-Methyltetrahyfrofolate:(acceptor) oxidoreductase, EC 1.5.1.20, 1.7.99.5
   5-10-Methylenetetrahydrofolate + FADH2 <-> FAD + 5-Methyltetrahydrofolate  (cytosol)

42. S-(5-deoxy-D-ribos-5-yl)-L-homocysteine homocysteine-lyase, EC 4.4.1.21
   H2O + S-Ribosylhomocysteine -> D-Ribose + Homocysteine  (cytosol)

43. Lactose 6-phosphate galactohydrolase, EC 3.2.1.23
   H2O + Lactose-6-phosphate -> Phosphate + H+ + LACT  (cytosol)

44. Lactose galactohydrolase, EC 3.2.1.108, 3.2.1.23
   H2O + LACT -> D-Glucose + Galactose  (cytosol)

45. xylose isomerase, EC 5.3.1.5
   D-Glucose <-> D-Fructose  (cytosol)

46. ATP:D-fructose 6-phosphotransferase, EC 2.7.1.1, 2.7.1.4
   ATP + D-Fructose -> ADP + D-fructose-6-phosphate  (cytosol)

47. Amylomaltase (maltohexaose), EC 2.4.1.25
   Maltose + Maltohexaose <-> D-Glucose + Maltoheptaose  (cytosol)

48. Glucokinase, EC 2.7.1.2
   ATP + D-Glucose -> ADP + beta-D-Glucose 6-phosphate  (cytosol)

49. beta-glucosidase (methyl-alpha-D-glucoside), EC 3.2.1.21
   H2O + alpha-Methyl-D-glucoside <-> D-Glucose + Methanol  (cytosol)

50. beta-glucosidase, EC 3.2.1.21
   H2O + beta-Methylglucoside <-> D-Glucose + Methanol  (cytosol)

51. Protein-L-glutamate-O4-methyl-ester acylhydrolase, EC 3.1.1.61
   H2O + Protein glutamate methyl ester <-> H+ + Methanol + Protein glutamate  (cytosol)

52. S-Adenosyl-L-methionine:protein-L-glutamate O-methyltransferase, EC 2.1.1.80
   S-Adenosyl-L-methionine + Protein glutamate -> S-Adenosyl-homocysteine + Protein glutamate methyl ester  (cytosol)

53. uroporphyrinogen methyltransferase, EC 2.1.1.107
   2 S-Adenosyl-L-methionine + UroporphyrinogenIII <-> 2 S-Adenosyl-homocysteine + 4 H+ + Sirohydrochlorin  (cytosol)

54. sirohydrochlorin ferrochelatase
   Fe2+ + Sirohydrochlorin <-> 2 H+ + Siroheme  (cytosol)

55. aldose-1-epimerase, EC 5.1.3.3
   beta D-Galactose <-> Galactose  (cytosol)

56. Dihydrolipoamide:NAD+ oxidoreductase, EC 1.8.1.4
   NAD + Dihydrolipoamide <-> NADH + H+ + Lipoamide  (cytosol)

57. glycine-cleavage complex (lipoamide), mitochondrial, EC 1.4.4.2
   Glycine + H+ + Lipoamide <-> CO2 + S-aminomethyldihydrolipoamide  (cytosol)

58. N-Acyl-O-acetylneuraminate O-acetylesterase, EC 3.1.1.53
   H2O + N-Acetyl-O-acetylneuraminate -> Acetate + H+ + Neu5Ac  (cytosol)

59. CTP:Sedoheptulose 7-phosphate 1-phosphotransferase, EC 2.7.1.11
   CTP + Sedoheptulose7-phosphate -> CDP + Sedoheptulose 1,7-bisphosphate  (cytosol)

60. UTP:Sedoheptulose 7-phosphate 1-phosphotransferase, EC 2.7.1.11
   UTP + Sedoheptulose7-phosphate -> UDP + Sedoheptulose 1,7-bisphosphate  (cytosol)

61. ITP:Sedoheptulose 7-phosphate 1-phosphotransferase, EC 2.7.1.11
   ITP + Sedoheptulose7-phosphate -> IDP + Sedoheptulose 1,7-bisphosphate  (cytosol)

62. Purine nucleoside:orthophosphate ribosyltransferase, EC 2.4.2.1
   Phosphate + H+ + Nebularine <-> Purine + Ribose 1-phosphate  (cytosol)

63. CTP:N-acylneuraminate cytidylyltransferase, EC 2.7.7.43
   CTP + N-Acylneuraminate -> PPi + CMP-N-acylneuraminate  (cytosol)

64. D-O-Phosphoserine phosphohydrolase, EC 3.1.3.3
   H2O + D-O-Phosphoserine -> Phosphate + H+ + D-Serine  (cytosol)

65. dTDPglucose 4-epimerase, EC 5.1.3.2
   dTDPglucose <-> dTDP-galactose  (cytosol)

66. Galactosylglycerol galactohydrolase, EC 3.2.1.23
   H2O + Galactosylglycerol -> Glycerol + Galactose  (cytosol)

67. Digalactosylceramide galactohydrolase, EC 3.2.1.22
   H2O + Digalactosylceramide -> Galactose + Cerebroside  (cytosol)

68. N-Acetylmuramoyl-Ala amidohydrolase, EC 3.5.1.28
   H2O + N-Acetylmuramoyl-Ala <-> L-Alanine + N-Acetyl-D-muramoate  (cytosol)

69. N-Acetylmuramoyl-Ala amidohydrolase, EC 3.5.1.28
   H2O + N-Acetylmuramoyl-Ala <-> L-Alanine + N-Acetylmuramate  (cytosol)

70. O-Succinylbenzoyl-CoA 1,4-dihydroxy-2-naphthoate-lyase, EC 4.1.3.36
   Succinylbenzoyl-CoA -> CoA + 1-4-Dihydroxy-2-naphthoate  (cytosol)

71. Trihexosylceramide N-acetylhexosaminohydrolase, EC 3.2.1.52
   H2O + Globoside -> N-Acetyl-D-chondrosamine + Trihexosylceramide  (cytosol)

72. 3-Phospho-D-erythronate hydro-lyase, EC 4.2.1.11
   3-Phospho-D-erythronate <-> H2O + Phosphoenol-4-deoxy-3-tetrulosonate  (cytosol)

73. Androstan-3alpha,17beta-diol:NAD+ oxidoreductase, EC 1.1.1.53
   NADH + H+ + Androstanolone -> NAD + Androstan-3alpha,17beta-diol  (cytosol)

74. Glycodeoxycholate amidohydrolase, EC 3.5.1.24
   H2O + Glycodeoxycholate <-> Glycine + Deoxycholate  (cytosol)

75. Taurodeoxycholate amidohydrolase, EC 3.5.1.24
   H2O + Taurodeoxycholate <-> Taurine + Deoxycholate  (cytosol)

76. 11beta-Hydroxyandrost-4-ene-3,17-dione:NADP+ 11-oxidoreductase, EC 1.1.1.146
   NADH + H+ + Adrenosterone -> NAD + 4-Androsten-11beta-ol-3,17-dione  (cytosol)

77. ATP:L-methione S-adenosyltransferase, EC 2.5.1.6
   H2O + ATP + Selenomethionine <-> Phosphate + PPi + Se-Adenosylselenomethionine  (cytosol)

78. Tetrahydrocorticosterone:NADP+ 11-oxidoreductase, EC 1.1.1.146
   NADH + H+ + 5beta-Pregnane-3alpha,21-diol-11,20-dione -> NAD + Tetrahydrocorticosterone  (cytosol)

79. Selenocystathionine Lysteine-lyase (deaminating), EC 4.4.1.1
   H2O + Selenocystathionine <-> NH3 + 2-Oxobutyrate + Selenocysteine  (cytosol)

80. Bilirubin beta-diglucuronide glucuronosohydrolase, EC 3.2.1.31
   2 H2O + 4 H+ + Bilirubin-bisglucuronoside -> 2 Glucuronate + D-Urobilinogen  (cytosol)

81. Bilirubin beta-diglucuronide glucuronosohydrolase, EC 1.-.-.-, 3.2.1.31
   2 H2O + 6 H+ + Bilirubin-bisglucuronoside + Donor <-> 2 Glucuronate + D-Urobilinogen + Oxidized donor  (cytosol)

82. Undecaprenyl-diphospho-N-acetylmuramoyl-(N-acetylglucosamine)-, EC 6.3.1.2
   ATP + NH3 + Undecaprenyl-diphospho-N-acetylmuramoyl--N-acetylglucosamine-L-ala-D-glu-meso-2-6-diaminopimeloyl-D-ala-D-ala -> ADP + Phosphate + H+ + Undecaprenyl-diphospho-N-acetylmuramoyl-(N-acetylglucosamine)-L-alanyl-D-glutaminyl-meso-2,6-diaminopimeloyl-D-alanyl-D-alanine  (cytosol)

83. Gal-beta1->3GalNAc-beta1->4Gal-beta1->4Glc-beta1->1'Cer, EC 3.2.1.23
   H2O + GA1 -> Galactose + GA2  (cytosol)

84. beta-D-Galactosyl-1,4-beta-D-glucosylceramide, EC 3.2.1.52
   H2O + GA2 -> N-Acetyl-D-chondrosamine + LacCer  (cytosol)

85. Acylneuraminyl hydrolase, EC 3.2.1.18
   H2O + GQ1 -> Neu5Ac + GT1b  (cytosol)

86. rxn03467, EC 3.2.1.18
   H2O + GT1b -> Neu5Ac + GD1b  (cytosol)

87. UDPMurAc(oyl-L-Ala-D-gamma-Glu-L-Lys-D-Ala-D-Ala):undecaprenyl-, EC 2.7.8.13
   Undecaprenylphosphate + UDP-N-acetylmuramoyl-L-alanyl-D-glutamyl-L-lysyl-D-alanyl-D-alanine <-> UMP + N-acetylmuramoyl-L-alanyl-D-glutamyl-L-lysyl-D-alanyl-D-alanine-diphosphoundecaprenol  (cytosol)

88. UDP-N-acetylglucosamine-N-acetylmuramyl-(pentapeptide)pyrophosphoryl-undecaprenol N-acetylglucosamine transferase, EC 2.4.1.227
   UDP-N-acetylglucosamine + N-acetylmuramoyl-L-alanyl-D-glutamyl-L-lysyl-D-alanyl-D-alanine-diphosphoundecaprenol <-> UDP + Undecaprenyl-diphospho-N-acetylmuramoyl-(N-acetylglucosamine)-L-alanyl-D-glutamyl-L-lysyl-D-alanyl-D-alanine  (cytosol)

89. Undecaprenyl-diphospho-N-acetylmuramoyl-(N-acetylglucosamine)-, EC 6.3.1.2
   ATP + NH3 + Undecaprenyl-diphospho-N-acetylmuramoyl-(N-acetylglucosamine)-L-alanyl-D-glutamyl-L-lysyl-D-alanyl-D-alanine -> ADP + Phosphate + H+ + Undecaprenyl-diphospho-N-acetylmuramoyl-(N-acetylglucosamine)-L-alanyl-D-glutaminyl-L-lysyl-D-alanyl-D-alanine  (cytosol)

90. D-xylulose-5-phosphate:thiamin diphosphate, EC 2.2.1.1, 2.2.1.3
   TPP + D-Xylulose5-phosphate <-> Glyceraldehyde3-phosphate + 2-(1,2-Dihydroxyethyl)-TPP  (cytosol)

91. D-Sedoheptulose-7-phosphate:thiamin diphosphate, EC 2.2.1.1
   TPP + Sedoheptulose7-phosphate <-> ribose-5-phosphate + 2-(1,2-Dihydroxyethyl)-TPP  (cytosol)

92. rxn04866, EC 1.1.1.271
   NADPH + H+ + GDP-4-keto-6-L-deoxygalactose -> NADP + GDP-L-fucose  (cytosol)

93. di-trans,poly-cis-decaprenyl-diphosphate:isopentenyl-diphosphate, EC 2.5.1.31
   Isopentenyldiphosphate + all trans Decaprenyl diphosphate -> PPi + Bactoprenyl diphosphate  (cytosol)

94. murein polymerizing transglycosylase 2 (three linked units)
   Undecaprenyl-diphospho-N-acetylmuramoyl--N-acetylglucosamine-L-ala-D-glu-meso-2-6-diaminopimeloyl-D-ala-D-ala + two linked disacharide pentapeptide murein units (uncrosslinked, middle of chain) <-> Bactoprenyl diphosphate + three linked disacharide pentapeptide murein units (uncrosslinked, middle of chain)  (cytosol)

95. murein crosslinking transpeptidase 1A:(A2pm->D-ala) (periplasm)
   three linked disacharide pentapeptide murein units (uncrosslinked, middle of chain) <-> 2 D-Alanine + three disacharide linked murein units (pentapeptide crosslinked tetrapeptide (A2pm->D-ala) tetrapeptide corsslinked tetrapeptide (A2pm->D-ala)) (middle of chain)  (cytosol)

96. murein D,D-carboxypeptidase (murein5px4p) (periplasm), EC 3.4.16.4
   H2O + two disacharide linked murein units, pentapeptide crosslinked tetrapeptide (A2pm->D-ala) (middle of chain) <-> D-Alanine + two disacharide linked murein units, tetrapeptide corsslinked tetrapeptide (A2pm->D-ala) (middle of chain)  (cytosol)

97. murein D,D-carboxypeptidase (murein5px4px4p) (periplasm), EC 3.4.16.4
   H2O + three disacharide linked murein units (pentapeptide crosslinked tetrapeptide (A2pm->D-ala) tetrapeptide corsslinked tetrapeptide (A2pm->D-ala)) (middle of chain) <-> D-Alanine + three disacharide linked murein units (tetrapeptide crosslinked tetrapeptide (A2pm->D-ala) & tetrapeptide corsslinked tetrapeptide (A2pm->D-ala)) (middle of chain)  (cytosol)

98. murein D,D-carboxypeptidase (murein5p5p) (periplasm), EC 3.4.16.4
   H2O + two linked disacharide pentapeptide murein units (uncrosslinked, middle of chain) <-> D-Alanine + two linked disacharide pentapeptide and tetrapeptide murein units (uncrosslinked, middle of chain)  (cytosol)

99. murein D,D-carboxypeptidase (murein5p4p) (periplasm), EC 3.4.16.4
   H2O + two linked disacharide pentapeptide and tetrapeptide murein units (uncrosslinked, middle of chain) <-> D-Alanine + two linked disacharide tetrapeptide murein units (uncrosslinked, middle of chain)  (cytosol)

100. murein D,D-carboxypeptidase (murein5p3p) (periplasm), EC 3.4.16.4
   H2O + two linked disacharide pentapeptide and tripeptide murein units (uncrosslinked, middle of chain) <-> D-Alanine + two linked disacharide tetrapeptide and tripeptide murein units (uncrosslinked, middle of chain)  (cytosol)

101. murein L,D-carboxypeptidase (murein4p4p) (periplasm), EC 3.4.17.13
   H2O + two linked disacharide tetrapeptide murein units (uncrosslinked, middle of chain) <-> D-Alanine + two linked disacharide tetrapeptide and tripeptide murein units (uncrosslinked, middle of chain)  (cytosol)

102. murein L,D-carboxypeptidase (murein4p3p) (periplasm), EC 3.4.17.13
   H2O + two linked disacharide tetrapeptide and tripeptide murein units (uncrosslinked, middle of chain) <-> D-Alanine + two linked disacharide tripeptide murein units (uncrosslinked, middle of chain)  (cytosol)

103. murein D,D-endopeptidase (murein5px4p) (periplasm)
   H2O + two disacharide linked murein units, pentapeptide crosslinked tetrapeptide (A2pm->D-ala) (middle of chain) <-> two linked disacharide pentapeptide and tetrapeptide murein units (uncrosslinked, middle of chain)  (cytosol)

104. 5'-ribonucleotide phosphohydrolase, EC 3.1.3.5
   H2O + 5'-Ribonucleotide -> Phosphate + H+ + Ribonucleoside  (cytosol)

105. FACOAL140(ISO), EC 6.2.1.3
   ATP + CoA + H+ + fa1 -> PPi + AMP + fa1coa  (cytosol)

106. isotetradecanoyl-1-acylglycerol-3-phosphate O-acyltransferase, EC 2.3.1.51
   fa1coa + 1-isotetradecanoyl-sn-glycerol 3-phosphate -> CoA + 1,2-diisotetradecanoyl-sn-glycerol 3-phosphate  (cytosol)

107. isotetradecanoyl-phosphatidate cytidylyltransferase, EC 2.7.7.41
   CTP + 1,2-diisotetradecanoyl-sn-glycerol 3-phosphate <-> PPi + CDP-1,2-diisotetradecanoylglycerol  (cytosol)

108. isotetradecanoyl-CDPdiacylglycerol:sn-glycerol-3-phosphate 3-phosphatidyltransferase, EC 2.7.8.5
   Glycerol-3-phosphate + CDP-1,2-diisotetradecanoylglycerol -> CMP + Diisotetradecanoylphosphatidylglycerophosphate  (cytosol)

109. FACOAL150(anteiso), EC 6.2.1.3
   ATP + CoA + H+ + fa4 -> PPi + AMP + fa4coa  (cytosol)

110. anteisopentadecanoyl-1-acylglycerol-3-phosphate O-acyltransferase, EC 2.3.1.51
   fa4coa + 1-anteisopentadecanoyl-sn-glycerol 3-phosphate -> CoA + 1,2-dianteisopentadecanoyl-sn-glycerol 3-phosphate  (cytosol)

111. anteisopentadecanoyl-phosphatidate cytidylyltransferase, EC 2.7.7.41
   CTP + 1,2-dianteisopentadecanoyl-sn-glycerol 3-phosphate <-> PPi + CDP-1,2-dianteisopentadecanoylglycerol  (cytosol)

112. anteisopentadecanoyl-CDPdiacylglycerol:sn-glycerol-3-phosphate 3-phosphatidyltransferase, EC 2.7.8.5
   Glycerol-3-phosphate + CDP-1,2-dianteisopentadecanoylglycerol -> CMP + Dianteisopentadecanoylphosphatidylglycerophosphate  (cytosol)

113. FACOAL150(ISO), EC 6.2.1.3
   ATP + CoA + H+ + fa3 -> PPi + AMP + fa3coa  (cytosol)

114. isopentadecanoyl-1-acylglycerol-3-phosphate O-acyltransferase, EC 2.3.1.51
   fa3coa + 1-isopentadecanoyl-sn-glycerol 3-phosphate -> CoA + 1,2-diisopentadecanoyl-sn-glycerol 3-phosphate  (cytosol)

115. isopentadecanoyl-phosphatidate cytidylyltransferase, EC 2.7.7.41
   CTP + 1,2-diisopentadecanoyl-sn-glycerol 3-phosphate <-> PPi + CDP-1,2-diisopentadecanoylglycerol  (cytosol)

116. isopentadecanoyl-CDPdiacylglycerol:sn-glycerol-3-phosphate 3-phosphatidyltransferase, EC 2.7.8.5
   Glycerol-3-phosphate + CDP-1,2-diisopentadecanoylglycerol -> CMP + Diisopentadecanoylphosphatidylglycerophosphate  (cytosol)

117. FACOAL160(ISO), EC 6.2.1.3
   ATP + CoA + H+ + fa6 -> PPi + AMP + fa6coa  (cytosol)

118. isohexadecanoyl-1-acylglycerol-3-phosphate O-acyltransferase, EC 2.3.1.51
   fa6coa + 1-isohexadecanoyl-sn-glycerol 3-phosphate -> CoA + 1,2-diisohexadecanoyl-sn-glycerol 3-phosphate  (cytosol)

119. isohexadecanoyl-phosphatidate cytidylyltransferase, EC 2.7.7.41
   CTP + 1,2-diisohexadecanoyl-sn-glycerol 3-phosphate <-> PPi + CDP-1,2-diisohexadecanoylglycerol  (cytosol)

120. isohexadecanoyl-CDPdiacylglycerol:sn-glycerol-3-phosphate 3-phosphatidyltransferase, EC 2.7.8.5
   Glycerol-3-phosphate + CDP-1,2-diisohexadecanoylglycerol -> CMP + Diisohexadecanoylphosphatidylglycerophosphate  (cytosol)

121. FACOAL170(anteiso), EC 6.2.1.3
   ATP + CoA + H+ + fa12 -> PPi + AMP + fa12coa  (cytosol)

122. anteisoheptadecanoyl-1-acylglycerol-3-phosphate O-acyltransferase, EC 2.3.1.51
   fa12coa + 1-anteisoheptadecanoyl-sn-glycerol 3-phosphate -> CoA + 1,2-dianteisoheptadecanoyl-sn-glycerol 3-phosphate  (cytosol)

123. anteisoheptadecanoyl-phosphatidate cytidylyltransferase, EC 2.7.7.41
   CTP + 1,2-dianteisoheptadecanoyl-sn-glycerol 3-phosphate <-> PPi + CDP-1,2-dianteisoheptadecanoylglycerol  (cytosol)

124. anteisoheptadecanoyl-CDPdiacylglycerol:sn-glycerol-3-phosphate 3-phosphatidyltransferase, EC 2.7.8.5
   Glycerol-3-phosphate + CDP-1,2-dianteisoheptadecanoylglycerol -> CMP + Dianteisoheptadecanoylphosphatidylglycerophosphate  (cytosol)

125. FACOAL170(ISO), EC 6.2.1.3
   ATP + CoA + H+ + fa11 -> PPi + AMP + fa11coa  (cytosol)

126. isoheptadecanoyl-1-acylglycerol-3-phosphate O-acyltransferase, EC 2.3.1.51
   fa11coa + 1-isoheptadecanoyl-sn-glycerol 3-phosphate -> CoA + 1,2-diisoheptadecanoyl-sn-glycerol 3-phosphate  (cytosol)

127. isoheptadecanoyl-phosphatidate cytidylyltransferase, EC 2.7.7.41
   CTP + 1,2-diisoheptadecanoyl-sn-glycerol 3-phosphate <-> PPi + CDP-1,2-diisoheptadecanoylglycerol  (cytosol)

128. isoheptadecanoyl-CDPdiacylglycerol:sn-glycerol-3-phosphate 3-phosphatidyltransferase, EC 2.7.8.5
   Glycerol-3-phosphate + CDP-1,2-diisoheptadecanoylglycerol -> CMP + Diisoheptadecanoylphosphatidylglycerophosphate  (cytosol)

129. Chloride:hydrogen-peroxide oxidoreductase, EC 1.11.1.10
   H2O2 + 2 Cl- + 2 RH <-> 2 H2O + 2 RCl  (cytosol)

130. chloride:hydrogen-peroxide oxidoreductase, EC 1.11.1.10
   H2O2 + Cl- + RH <-> 2 H2O + RCl  (cytosol)

131. rxn05778, EC 1.4.1.1, 1.4.1.2, 1.4.1.3, 1.4.1.4, 1.4.1.5, 1.4.1.7, 1.4.1.8, 1.4.1.9, 1.4.1.10, 1.4.1.12, 1.4.1.15, 1.4.1.19, 1.4.1.20
   NADH + NH3 + 2-Oxo acid -> H2O + NAD + alpha-Amino acid  (cytosol)

132. rxn05779, EC 1.4.1.1, 1.4.1.2, 1.4.1.3, 1.4.1.4, 1.4.1.5, 1.4.1.7, 1.4.1.8, 1.4.1.9, 1.4.1.10, 1.4.1.12, 1.4.1.15, 1.4.1.19, 1.4.1.20
   NADPH + NH3 + 2-Oxo acid -> H2O + NADP + alpha-Amino acid  (cytosol)

133. Orthophosphoric-monoester phosphohydrolase (alkaline optimum), EC 3.1.3.1, 3.1.3.2
   H2O + Phosphate monoester -> Phosphate + Alcohol + H+  (cytosol)

134. thiol-containing-reductant:hydroperoxide oxidoreductase, EC 1.11.1.15
   H2O + Alcohol + R-S-S-R -> 2 RSH + ROOH  (cytosol)

135. thiol-containing-reductant:hydroperoxide oxidoreductase, EC 1.11.1.15
   2 RSH + ROOH <-> H2O + ROH + R-S-S-R  (cytosol)

136. Dethiobiotin:sulfur sulfurtransferase, EC 2.8.1.6
   2 S-Adenosyl-L-methionine + S + Dethiobiotin -> 2 L-Methionine + BIOT + 2 5'-Deoxyadenosine  (cytosol)

137. 2-Lysophosphatidylcholine acylhydrolase, EC 3.1.1.5
   2 H2O + Lecithin -> 2 Carboxylic acid + 2 H+ + Glycerophosphocholine  (cytosol)

138. Phosphatidylcholine 2-acylhydrolase, EC 3.1.1.4
   H2O + Lecithin -> Carboxylic acid + H+ + 2-Lysolecithin  (cytosol)

139. Phosphatidylcholine 1-acylhydrolase, EC 3.1.1.32
   H2O + Lecithin -> Carboxylic acid + H+ + 3-Lysolecithin  (cytosol)

140. 2-Acyl-sn-glycero-3-phosphocholine acylhydrolase, EC 3.1.1.5
   H2O + 3-Lysolecithin -> Carboxylic acid + H+ + Glycerophosphocholine  (cytosol)

141. NADH:ubiquinone oxidoreductase, EC 1.6.5.3
   NADH + H+ + Q -> NAD + QH2  (cytosol)

142. ATP:protein-L-histidine N(pi)-phosphotransferase, EC 2.7.13.1
   ADP + H+ + Protein N-pros-phosphohistidine -> ATP + Protein histidine  (cytosol)

143. ATP:N-acyl-D-mannosamine 6-phosphotransferase, EC 2.7.1.60
   ATP + N-Acyl-D-mannosamine -> ADP + N-Acyl-D-mannosamine 6-phosphate  (cytosol)

144. rxn06285, EC 2.1.1.72
   S-Adenosyl-L-methionine + DNA adenine -> S-Adenosyl-homocysteine + H+ + DNA 6-methylaminopurine  (cytosol)

145. Plasmenylcholine 2-acylhydrolase, EC 3.1.1.4
   H2O + Plasmenylcholine -> H+ + 1-Alkenylglycerophosphocholine + Alkanate  (cytosol)

146. 1-(1-Alkenyl)-sn-glycero-3-phosphocholine acylhydrolase, EC 3.1.1.5
   H2O + 1-Alkenylglycerophosphocholine -> H+ + Glycerophosphocholine + Alkenate  (cytosol)

147. alpha-L-fucoside fucohydrolase, EC 3.2.1.51
   H2O + alpha-L-Fucoside -> Alcohol + L-Fucose  (cytosol)

148. 11beta-Hydroxysteroid:NADP+ 11-oxidoreductase, EC 1.1.1.146
   NADPH + H+ + 11-Oxosteroid -> NADP + 11beta-Hydroxysteroid  (cytosol)

149. ADP-D-ribosyl-[dinitrogen reductase] ADPribosylhydrolase, EC 3.2.2.24
   H2O + ADP-D-ribosyl-[dinitrogen reductase] <-> ADP-D-ribose + [Dinitrogen reductase]  (cytosol)

150. rxn06394, EC 3.2.1.18
   H2O + GM3 -> Neu5Ac + LacCer  (cytosol)

151. NADH:protein-disulfide oxidoreductase, EC 1.8.1.8
   NAD + Protein dithiol -> NADH + H+ + Protein disulfide  (cytosol)

152. NADPH:protein-disulfide oxidoreductase, EC 1.8.1.8
   NADP + Protein dithiol <-> NADPH + H+ + Protein disulfide  (cytosol)

153. Aminoacyl-tRNA aminoacylhydrolase, EC 3.1.1.29
   H2O + N-Substituted aminoacyl-tRNA -> H+ + tRNA + N-Substituted amino acid  (cytosol)

154. biotin-carboxyl-carrier-protein:carbon-dioxide ligase (ADP-forming), EC 6.3.4.14
   ATP + H2CO3 + Holo-[carboxylase] <-> ADP + Phosphate + H+ + Carboxybiotin-carboxyl-carrier protein  (cytosol)

155. Digalactosyl-diacylglycerol galactohydrolase, EC 3.2.1.22
   H2O + DGDG -> Galactose + MGDG  (cytosol)

156. rxn06760, EC 3.2.1.18
   H2O + GD1a -> Neu5Ac + GM1  (cytosol)

157. D-Galactosyl-N-acetyl-D-galactosaminyl-(N-acetylneuraminyl)-D-, EC 3.2.1.23
   H2O + GM1 -> Galactose + GM2  (cytosol)

158. rxn06752, EC 3.2.1.18
   H2O + GM2 -> Neu5Ac + GA2  (cytosol)

159. Cyanoglycoside glucohydrolase, EC 3.2.1.21
   H2O + Cyanoglycoside -> D-Glucose + Cyanohydrin  (cytosol)

160. rubredoxin:superoxide oxidoreductase, EC 1.15.1.2
   2 H+ + O2- + Reduced rubredoxin <-> H2O2 + Oxidized rubredoxin  (cytosol)

161. rxn07056, EC 3.5.1.1, 3.5.1.2, 3.5.1.3, 3.5.1.4, 3.5.1.5, 3.5.1.6, 3.5.1.12, 3.5.1.19, 3.5.1.20, 3.5.1.29, 3.5.1.30, 3.5.1.35, 3.5.1.38, 3.5.1.42, 3.5.1.43, 3.5.1.44
   H2O + Amide -> NH3 + Carboxylic acid  (cytosol)

162. rxn07059, EC 3.5.3.5, 3.5.3.6, 3.5.3.9, 3.5.3.12, 3.5.3.13
   NH3 + Amide -> H2O + H+ + Amidines  (cytosol)

163. 3-oxoacyl-[acyl-carrier-protein] reductase (n-C12:1), EC 1.1.1.100
   NADPH + H+ + 3-oxo-cis-dodec-5-enoyl-[acyl-carrier protein] -> NADP + (R)-3-hydroxy-cis-dodec-5-enoyl-[acyl-carrier protein]  (cytosol)

164. 3-oxoacyl-[acyl-carrier-protein] reductase (n-C14:1), EC 1.1.1.100
   NADPH + H+ + 3-oxo-cis-myristol-7-eoyl-[acyl-carrier protein] -> NADP + (R)-3-hydroxy-cis-myristol-7-eoyl-[acyl-carrier protein]  (cytosol)

165. 3-oxoacyl-[acyl-carrier-protein] reductase (n-C16:1), EC 1.1.1.100
   NADPH + H+ + 3-oxo-cis-palm-9-eoyl-[acyl-carrier protein] -> NADP + (R)-3-hydroxy-cis-palm-9-eoyl-[acyl-carrier protein]  (cytosol)

166. 3-oxoacyl-[acyl-carrier-protein] reductase (n-C18:0), EC 1.1.1.100
   NADPH + H+ + 3-Oxooctadecanoyl-[acyl-carrier protein] -> NADP + R-3-Hydroxyoctadecanoyl-acyl-carrierprotein-  (cytosol)

167. 3-oxoacyl-[acyl-carrier-protein] reductase (n-C18:1), EC 1.1.1.100
   NADPH + H+ + 3-oxo-cis-vacc-11-enoyl-[acyl-carrier protein] -> NADP + (R)-3-hydroxy-cis-vacc-11-enoyl-[acyl-carrier protein]  (cytosol)

168. 3-oxoacyl-[acyl-carrier-protein] reductase (n-C4:0), EC 1.1.1.100
   NADPH + H+ + Acetoacetyl-ACP -> NADP + (R)-3-Hydroxyacyl-[acyl-carrier protein]  (cytosol)

169. N-acetyl-D-galactosamine 1-phosphatase (periplasm), EC 3.1.3.10
   H2O + N-Acetyl-D-galactosamine 1-phosphate -> Phosphate + H+ + N-Acetyl-D-chondrosamine  (cytosol)

170. N-acetyl-D-glucosamine 1-phosphatase (periplasm), EC 3.1.3.10
   H2O + N-Acetyl-D-glucosamine1-phosphate -> Phosphate + H+ + N-Acetyl-D-glucosamine  (cytosol)

171. Biotin synthase, EC 2.8.1.6
   S-Adenosyl-L-methionine + S + Dethiobiotin -> L-Methionine + H+ + BIOT + 5'-Deoxyadenosine  (cytosol)

172. fatty-acid-CoA ligase (decanoate transport via vectoral Co-A coupling), EC 6.2.1.3
   ATP + CoA + H+ + Decanoate -> PPi + AMP + Decanoyl-CoA  (cytosol)

173. fatty-acid-CoA ligase (hexanoate transport via vectoral Co-A coupling), EC 6.2.1.3
   ATP + CoA + H+ + Hexanoate -> PPi + AMP + Hexanoyl-CoA  (cytosol)

174. fatty-acid-CoA ligase (octanoate transport via vectoral Co-A coupling), EC 6.2.1.3
   ATP + CoA + H+ + octanoate -> PPi + AMP + Octanoyl-CoA  (cytosol)

175. D-galactose 1-phosphatase, EC 3.1.3.10
   H2O + D-Galactose 1-phosphate -> Phosphate + H+ + Galactose  (cytosol)

176. Lysyl-tRNA synthetase, EC 6.1.1.6
   ATP + L-Lysine + H+ + tRNA(Lys) -> PPi + AMP + L-Lysine-tRNA (Lys)  (cytosol)

177. murein L,D-carboxypeptidase (murein5px4p) (periplasm), EC 3.4.17.13
   H2O + two disacharide linked murein units, pentapeptide crosslinked tetrapeptide (A2pm->D-ala) (middle of chain) <-> Ala-Ala + two disacharide linked murein units, tripeptide crosslinked tetrapeptide (A2pm->D-ala) (middle of chain)  (cytosol)

178. murein L,D-carboxypeptidase (murein5p5p) (periplasm), EC 3.4.17.13
   H2O + two linked disacharide pentapeptide murein units (uncrosslinked, middle of chain) <-> Ala-Ala + two linked disacharide pentapeptide and tripeptide murein units (uncrosslinked, middle of chain)  (cytosol)

179. murein L,D-carboxypeptidase (murein5px3p) (periplasm), EC 3.4.17.13
   H2O + two disacharide linked murein units, pentapeptide corsslinked tripeptide (A2pm->A2pm) (middle of chain) <-> Ala-Ala + two disacharide linked murein units, tripeptide crosslinked tripeptide (A2pm->A2pm) (middle of chain)  (cytosol)